Pathway: Fructose and mannose metabolism - Branchiostoma floridae (Florida lancelet)
KEGG pathway bfo00051
Organism: Branchiostoma floridae (Florida lancelet) (Eukaryotes > Animals > other Chordates > Cephalochordates)
The steps and any description are KEGG's general ones. This genome's genes are matched to them by orthology.
Class: Metabolism > Carbohydrate metabolism

GDP-Man biosynthesis, Man => GDP-Man (module M01015, complete in this genome):
1) D-Mannose => D-Mannose 6-phosphate. ATP + D-Mannose <=> ADP + D-Mannose 6-phosphate (R01326, EC 2.7.1.1). Catalysed by hexokinase: 118414727.
2) D-Mannose 6-phosphate <=> D-Mannose 1-phosphate (R01818, EC 5.4.2.8). Catalysed by phosphomannomutase: 118429743.
3) D-Mannose 1-phosphate => GDP-mannose. GTP + D-Mannose 1-phosphate <=> Diphosphate + GDP-mannose (R00885, EC 2.7.7.13). Catalysed by mannose-1-phosphate guanylyltransferase: 118416013, 118409757.

GDP-L-Fuc biosynthesis, GDP-Man => GDP-L-Fuc (module M01016, complete in this genome):
1) GDP-mannose => GDP-4-dehydro-6-deoxy-D-mannose. GDP-mannose <=> GDP-4-dehydro-6-deoxy-D-mannose + H2O (R00888, EC 4.2.1.47). Catalysed by GDPmannose 4,6-dehydratase: 118406178, 118417820, 118430598.
2) GDP-4-dehydro-6-deoxy-D-mannose => GDP-L-fucose. GDP-L-fucose + NADP+ <=> GDP-4-dehydro-6-deoxy-D-mannose + NADPH + H+ (R05692, EC 1.1.1.271). Catalysed by GDP-L-fucose synthase: 118411643, 118412020, 118406762.

Further reactions:
- D-Fructose 6-phosphate <=> D-Mannose 6-phosphate. D-Mannose 6-phosphate <=> D-Fructose 6-phosphate (R00772, EC 5.3.1.8). Catalysed by mannose-6-phosphate isomerase: 118403832, 118428177.
- D-Fructose => D-Fructose 6-phosphate. ATP + D-Fructose <=> ADP + D-Fructose 6-phosphate (R00760, EC 2.7.1.1). Catalysed by hexokinase: 118414727.
- D-Fructose 6-phosphate => D-Fructose 1,6-bisphosphate. ATP + D-Fructose 6-phosphate <=> ADP + D-Fructose 1,6-bisphosphate (R00756, EC 2.7.1.11). Catalysed by 6-phosphofructokinase 1: 118405158.
- D-Fructose 1,6-bisphosphate => D-Fructose 6-phosphate. D-Fructose 1,6-bisphosphate + H2O <=> D-Fructose 6-phosphate + Orthophosphate (R00762, EC 3.1.3.11). Catalysed by fructose-1,6-bisphosphatase I: 118409841.
- D-Fructose 1,6-bisphosphate <=> D-Glyceraldehyde 3-phosphate. D-Fructose 1,6-bisphosphate <=> Glycerone phosphate + D-Glyceraldehyde 3-phosphate (R01068, EC 4.1.2.13). Catalysed by fructose-bisphosphate aldolase, class I: 118425659.
- D-Glyceraldehyde 3-phosphate <=> Glycerone phosphate (R01015, EC 5.3.1.1). Catalysed by triosephosphate isomerase (TIM): 118430375.
- beta-D-Fructose 2,6-bisphosphate => D-Fructose 6-phosphate. beta-D-Fructose 2,6-bisphosphate + H2O <=> D-Fructose 6-phosphate + Orthophosphate (R00763, EC 3.1.3.46). Catalysed by 6-phosphofructo-2-kinase / fructose-2,6-biphosphatase 3: 118415405; fructose-2,6-bisphosphatase: 118408276.
- D-Fructose => D-Fructose 1-phosphate. ATP + D-Fructose <=> ADP + D-Fructose 1-phosphate (R00866, EC 2.7.1.3). Catalysed by ketohexokinase: 118409339, 118409679.
- D-Fructose 1-phosphate <=> Glycerone phosphate + D-Glyceraldehyde (R02568, EC 4.1.2.13). Catalysed by fructose-bisphosphate aldolase, class I: 118425659.
- D-Glyceraldehyde => D-Glyceraldehyde 3-phosphate. ATP + D-Glyceraldehyde <=> ADP + D-Glyceraldehyde 3-phosphate (R01059, EC 2.7.1.28). Catalysed by triose/dihydroxyacetone kinase / FAD-AMP lyase (cyclizing): 118429579, 118429860.
- beta-D-Fructose 2,6-bisphosphate => beta-D-Fructose 6-phosphate. beta-D-Fructose 2,6-bisphosphate + H2O <=> beta-D-Fructose 6-phosphate + Orthophosphate (R02731, EC 3.1.3.46). Catalysed by 6-phosphofructo-2-kinase / fructose-2,6-biphosphatase 3: 118415405; fructose-2,6-bisphosphatase: 118408276.
- D-Sorbitol <=> D-Fructose. D-Sorbitol + NAD+ <=> D-Fructose + NADH + H+ (R00875, EC 1.1.1.14). Catalysed by L-iditol 2-dehydrogenase: 118410533, 118410534, 118410603, 118431476, 118422748.
- D-Sorbitol <=> alpha-D-Glucose. D-Sorbitol + NADP+ <=> alpha-D-Glucose + NADPH + H+ (R01787, EC 1.1.1.21). Catalysed by aldehyde reductase: 118411524, 118418498, 118418516, 118430480, 118430789, 118431052.
- alpha-D-Glucose <=> D-Fructose (R00878, EC 5.3.1.5). Catalysed by xylose isomerase: 118405503.
- L-Fucose => L-Fucose 1-phosphate. ATP + L-Fucose <=> ADP + L-Fucose 1-phosphate (R03161, EC 2.7.1.52). Catalysed by fucokinase: 118418081.
- L-Fucose 1-phosphate <=> GDP-L-fucose. GTP + L-Fucose 1-phosphate <=> Diphosphate + GDP-L-fucose (R01951, EC 2.7.7.30). Catalysed by fucose-1-phosphate guanylyltransferase: 118419618.
- L-Fuconate => 2-Dehydro-3-deoxy-L-fuconate. L-Fuconate <=> 2-Dehydro-3-deoxy-L-fuconate + H2O (R03688, EC 4.2.1.68). Catalysed by L-fuconate dehydratase: 118428383.

Compounds on the reference map, across all species:
D-Fructose 6-phosphate; D-Fructose; GDP-mannose; Glycerone phosphate; D-Glyceraldehyde 3-phosphate; D-Mannose; (S)-Lactate; L-Sorbose; alpha-D-Glucose; D-Mannose 6-phosphate; GDP-L-fucose; D-Fructose 1,6-bisphosphate; Mannitol; (S)-Lactaldehyde; Mannan; L-Rhamnose; D-Glyceraldehyde; D-Mannose 1-phosphate; D-Mannitol 1-phosphate; beta-D-Fructose 2,6-bisphosphate; D-Sorbitol; L-Rhamnulose; GDP-D-mannuronate; L-Fucose; D-Fructose 1-phosphate; Sorbitol 6-phosphate; L-Fuculose 1-phosphate; L-Rhamnulose 1-phosphate; GDP-4-dehydro-6-deoxy-D-mannose; Fructan; D-Allose; L-Fuconate; L-Fuculose; (Alginate)n; L-Rhamnonate; L-Rhamnofuranose; 1,4-beta-D-Mannan; Sorbose 1-phosphate; D-Allose 6-phosphate; GDP-6-deoxy-D-talose; L-Fucose 1-phosphate; L-Rhamnono-1,4-lactone; GDP-6-deoxy-D-mannose; beta-D-Fructose 2-phosphate; 2-Dehydro-3-deoxy-L-fuconate; 2-Dehydro-3-deoxy-L-rhamnonate; (beta-D-Mannuronate)n; Oligouronide with 4-deoxy-alpha-L-erythro-hex-4-enopyranuronosyl group; ADP-mannose; 2-(alpha-D-Mannosyl)-3-phosphoglycerate; 2-O-(alpha-D-Mannosyl)-D-glycerate; L-Fucono-1,5-lactone; D-Allulose 6-phosphate; 2,4-Diketo-3-deoxy-L-fuconate; beta-L-Fucopyranose

Modules complete in this genome:
- GDP-L-Fuc biosynthesis, GDP-Man => GDP-L-Fuc (M01016)
- GDP-Man biosynthesis, Man => GDP-Man (M01015)
- GDP-Man biosynthesis, Fru-6P => GDP-Man (M01000)

Related pathways:
- Glycolysis / Gluconeogenesis; Galactose metabolism; Ascorbate and aldarate metabolism; N-Glycan biosynthesis; Amino sugar and nucleotide sugar metabolism; Pyruvate metabolism
